Long-term potentiation - Pongo pygmaeus (Bornean orangutan)
KEGG pathway ppyg04720
Organism: Pongo pygmaeus (Bornean orangutan) (Eukaryotes > Animals > Mammals > Primates)
Genes are placed on KEGG's reference pathway by orthology. The organism may not use every step.
Class: Organismal Systems > Nervous system

[Interactions and regulation (reference wiring, genes placed by orthology)]
  L-Glutamate activates GRIA1/GRIA2, GRIN1 group (GRIN1, GRIN2A, GRIN2B, GRIN2C, GRIN2D) and GRM1/GRM5.
  GRIA1/GRIA2 acts indirectly on GRIN1 group.
  GRIN1 group is linked to CALML6 group (CALML6, CALM1, CALML4, CALM3, CALM2, CALML5, CALML3, 129012457 [CALM], 129012627 [CALM], 129042418 [CALM]) via Calcium cation.
  CALML6 group is linked to 129009980 [CACNA1C] and ITPR1/ITPR2/ITPR3 via Calcium cation.
  CALML6 group activates PPP3CA group (PPP3CA, PPP3CC, PPP3CB, PPP3R1, PPP3R2), ADCY1/ADCY8, CAMK2G group (CAMK2G, CAMK2D, CAMK2A, CAMK2B), HRAS/KRAS/NRAS and CAMK4.
  ADCY1/ADCY8 is linked to PRKACA/PRKACB/PRKACG and RAPGEF3 via 3',5'-Cyclic AMP.
  RAPGEF3 activates RAP1A/RAP1B.
  RAP1A/RAP1B activates BRAF/RAF1/ARAF.
  BRAF/RAF1/ARAF activates MAP2K1/MAP2K2.
  MAP2K1/MAP2K2 activates MAPK3/MAPK1.
  MAPK3/MAPK1 activates RPS6KA3 group (RPS6KA3, RPS6KA6, RPS6KA2, RPS6KA1).
  RPS6KA3 group activates ATF4/129014315 [ATF4] by phosphorylation.
  PRKACA/PRKACB/PRKACG activates RAP1A/RAP1B and MAPK3/MAPK1.
  PRKACA/PRKACB/PRKACG activates GRIA1/GRIA2 and PPP1R1A by phosphorylation.
  PPP1R1A inhibits PPP1CA/PPP1CC/PPP1CB.
  PPP1CA/PPP1CC/PPP1CB inhibits CAMK2G group.
  CAMK2G group activates GRM1/GRM5.
  CAMK2G group activates GRIA1/GRIA2 by phosphorylation.
  CAMK2G group acts indirectly on MAPK3/MAPK1.
  GRM1/GRM5 activates 129044246 [GNAQ].
  129044246 [GNAQ] activates PLCB3 group (PLCB3, PLCB2, PLCB4, PLCB1).
  PLCB3 group is linked to PRKCA/PRKCB/PRKCG via Diacylglycerol.
  PLCB3 group is linked to ITPR1/ITPR2/ITPR3 via D-myo-Inositol 1,4,5-trisphosphate.
  PRKCA/PRKCB/PRKCG acts indirectly on GRIN1 group.
  PPP3CA group inhibits PPP1R1A.
  HRAS/KRAS/NRAS activates BRAF/RAF1/ARAF.
  CAMK4 activates CREBBP/EP300 by phosphorylation.
  CREBBP/EP300 binds ATF4/129014315 [ATF4].

[Genes]
  CALML6 (129010332): (RefSeq) calmodulin-like protein 6 isoform X1 [K02183]
  129012457: calmodulin-1-like [K02183]
  CALM1 (129012537): (RefSeq) calmodulin-1 [K02183]
  129012627: calmodulin-A-like [K02183]
  CALML4 (129014128): (RefSeq) LOW QUALITY PROTEIN: calmodulin-like protein 4 [K02183]
  CALM3 (129021173): (RefSeq) calmodulin-3 isoform X1 [K02183]
  CALM2 (129025203): (RefSeq) calmodulin-2 isoform X1 [K02183]
  129042418: calmodulin-alpha-like [K02183]
  CALML5 (129045193): (RefSeq) calmodulin-like protein 5 [K02183]
  CALML3 (129045194): (RefSeq) calmodulin-like protein 3 [K02183]
  PRKCA (129018207): (RefSeq) protein kinase C alpha type isoform X1 [K02677; EC 2.7.11.13]
  HRAS (129007179): GTPase HRas [K02833]
  PRKACA (129019356): (RefSeq) cAMP-dependent protein kinase catalytic subunit alpha isoform X1 [K04345; EC 2.7.11.11]
  PRKACB (129034992): (RefSeq) cAMP-dependent protein kinase catalytic subunit beta isoform X1 [K04345; EC 2.7.11.11]
  PRKACG (129044040): (RefSeq) cAMP-dependent protein kinase catalytic subunit gamma [K04345; EC 2.7.11.11]
  PPP3CA (129034686): (RefSeq) protein phosphatase 3 catalytic subunit alpha isoform X1 [K04348; EC 3.1.3.16]
  PPP3CC (129042332): (RefSeq) serine/threonine-protein phosphatase 2B catalytic subunit gamma isoform isoform X1 [K04348; EC 3.1.3.16]
  PPP3CB (129045259): (RefSeq) serine/threonine-protein phosphatase 2B catalytic subunit beta isoform isoform X1 [K04348; EC 3.1.3.16]
  RAP1A (129021306): Ras-related protein Rap-1A [K04353]
  BRAF (129041333): (RefSeq) serine/threonine-protein kinase B-raf isoform X4 [K04365; EC 2.7.11.1]
  RAF1 (129032695): (RefSeq) RAF proto-oncogene serine/threonine-protein kinase isoform X1 [K04366; EC 2.7.11.1]
  MAP2K1 (129014430): (RefSeq) dual specificity mitogen-activated protein kinase kinase 1 [K04368; EC 2.7.12.2]
  MAP2K2 (129020439): (RefSeq) dual specificity mitogen-activated protein kinase kinase 2 [K04369; EC 2.7.12.2]
  MAPK3 (129015849): (RefSeq) mitogen-activated protein kinase 3 [K04371; EC 2.7.11.24]
  MAPK1 (129022833): (RefSeq) mitogen-activated protein kinase 1 [K04371; EC 2.7.11.24]
  RPS6KA3 (129024468): (RefSeq) ribosomal protein S6 kinase alpha-3 isoform X1 [K04373; EC 2.7.11.1]
  RPS6KA6 (129024970): (RefSeq) ribosomal protein S6 kinase alpha-6 isoform X2 [K04373; EC 2.7.11.1]
  RPS6KA2 (129038298): (RefSeq) ribosomal protein S6 kinase alpha-2 isoform X1 [K04373; EC 2.7.11.1]
  RPS6KA1 (129042740): (RefSeq) ribosomal protein S6 kinase alpha-1 isoform X1 [K04373; EC 2.7.11.1]
  129014315: cyclic AMP-dependent transcription factor ATF-4 [K04374]
  ATF4 (129023445): cyclic AMP-dependent transcription factor ATF-4 [K04374]
  CREBBP (129016353): (RefSeq) CREB-binding protein isoform X3 [K04498; EC 2.3.1.48]
  EP300 (129023295): (RefSeq) histone acetyltransferase p300 isoform X1 [K04498; EC 2.3.1.48]
  CAMK2G (129006920): (RefSeq) calcium/calmodulin-dependent protein kinase type II subunit gamma isoform X1 [K04515; EC 2.7.11.17]
  CAMK2D (129035669): (RefSeq) calcium/calmodulin-dependent protein kinase type II subunit delta isoform X22 [K04515; EC 2.7.11.17]
  CAMK2A (129036724): (RefSeq) calcium/calmodulin-dependent protein kinase type II subunit alpha isoform X1 [K04515; EC 2.7.11.17]
  CAMK2B (129040335): (RefSeq) calcium/calmodulin-dependent protein kinase type II subunit beta isoform X1 [K04515; EC 2.7.11.17]
  GRM1 (129037936): metabotropic glutamate receptor 1 isoform X1 [K04603]
  GRM5 (129007940): metabotropic glutamate receptor 5 isoform X1 [K04604]
  129044246: guanine nucleotide-binding protein G(q) subunit alpha [K04634]
  129009980: voltage-dependent calcium channel L type alpha-1C [K04850]
  ITPR1 (129033652): (RefSeq) inositol 1,4,5-trisphosphate receptor type 1 isoform X1 [K04958]
  ITPR2 (129009721): inositol 1,4,5-triphosphate receptor type 2 [K04959]
  ITPR3 (129037908): (RefSeq) inositol 1,4,5-trisphosphate receptor type 3 isoform X4 [K04960]
  GRIA1 (129036993): glutamate receptor 1 isoform X1 [K05197]
  GRIA2 (129035351): glutamate receptor 2 isoform X1 [K05198]
  GRIN1 (129044054): glutamate receptor ionotropic, NMDA 1 isoform X1 [K05208]
  GRIN2A (129015235): glutamate receptor ionotropic, NMDA 2A isoform X1 [K05209]
  GRIN2B (129010410): glutamate receptor ionotropic, NMDA 2B isoform X1 [K05210]
  GRIN2C (129016693): glutamate receptor ionotropic, NMDA 2C isoform X1 [K05211]
  GRIN2D (129021195): glutamate receptor ionotropic, NMDA 2D isoform X1 [K05212]
  PLCB3 (129008805): (RefSeq) 1-phosphatidylinositol 4,5-bisphosphate phosphodiesterase beta-3 [K05858; EC 3.1.4.11]
  PLCB2 (129014406): (RefSeq) 1-phosphatidylinositol 4,5-bisphosphate phosphodiesterase beta-2 isoform X1 [K05858; EC 3.1.4.11]
  PLCB4 (129021599): (RefSeq) 1-phosphatidylinositol 4,5-bisphosphate phosphodiesterase beta-4 isoform X5 [K05858; EC 3.1.4.11]
  PLCB1 (129022097): (RefSeq) 1-phosphatidylinositol 4,5-bisphosphate phosphodiesterase beta-1 isoform X2 [K05858; EC 3.1.4.11]
  CAMK4 (129036632): (RefSeq) calcium/calmodulin-dependent protein kinase type IV isoform X1 [K05869; EC 2.7.11.17]
  PPP3R1 (129026779): (RefSeq) calcineurin subunit B type 1 [K06268]
  PPP3R2 (129044302): (RefSeq) calcineurin subunit B type 2 [K06268]
  PPP1CA (129007095): (RefSeq) serine/threonine-protein phosphatase PP1-alpha catalytic subunit [K06269; EC 3.1.3.16]
  PPP1CC (129009997): (RefSeq) serine/threonine-protein phosphatase PP1-gamma catalytic subunit [K06269; EC 3.1.3.16]
  PPP1CB (129030061): (RefSeq) serine/threonine-protein phosphatase PP1-beta catalytic subunit [K06269; EC 3.1.3.16]
  KRAS (129009714): GTPase KRas [K07827]
  NRAS (129019833): GTPase NRas [K07828]
  RAP1B (129009944): Ras-related protein Rap-1B [K07836]
  RAPGEF3 (129009692): Rap guanine nucleotide exchange factor 3 [K08014]
  ADCY1 (129040360): (RefSeq) adenylate cyclase type 1 [K08041; EC 4.6.1.1]
  ADCY8 (129043074): (RefSeq) adenylate cyclase type 8 isoform X1 [K08048; EC 4.6.1.1]
  PPP1R1A (129010145): (RefSeq) protein phosphatase 1 regulatory subunit 1A [K08050]
  ARAF (129024440): (RefSeq) serine/threonine-protein kinase A-Raf isoform X2 [K08845; EC 2.7.11.1]
  PRKCB (129015694): (RefSeq) protein kinase C beta type isoform X1 [K19662; EC 2.7.11.13]
  PRKCG (129019849): (RefSeq) protein kinase C gamma type [K19663; EC 2.7.11.13]
